Organism: Oryza sativa Japonica Group
Source: MapMan bin assignment (MapMan store resource 541)

Genes assigned to this bin (1):
- LOC4334888 (E3 ubiquitin-protein ligase WAV3)

MapMan bin: External stimuli response > gravity > sensing and signalling > ubiquitin protein ligase (WAV3)
Identifier: 26.3.1.6
Parent bin: External stimuli response > gravity > sensing and signalling
